Tyrosine, Tryptophan, and Phenylalanine Metabolism in bacterium JKG1
Subsystem of EMBL GEMs bacterium JKG1, a genome-scale metabolic model of bacterium JKG1. It holds 19 reactions and 24 genes.
The model file names no subsystems; reactions are grouped by the subsystem or pathway that their identifiers have in BiGG, VMH, KEGG or MetaCyc, so a group may be only a fragment of its pathway.

1. 3-deoxy-D-arabino-heptulosonate 7-phosphate synthetase, EC 2.5.1.54
   D-Erythrose 4-phosphate + H2O + Phosphoenolpyruvate → 2-Dehydro-3-deoxy-D-arabino-heptonate 7-phosphate + Phosphate  (cytosol)
   Genes: WP_029215145.1

2. 3-dehydroquinate synthase, EC 4.2.3.4
   2-Dehydro-3-deoxy-D-arabino-heptonate 7-phosphate → 3-Dehydroquinate + Phosphate  (cytosol)
   Genes: WP_029214690.1

3. 3-dehydroquinate dehydratase, irreversible, EC 4.2.1.10
   3-Dehydroquinate → 3-Dehydroshikimate + H2O  (cytosol)
   Genes: WP_026369576.1

4. Shikimate dehydrogenase, EC 1.1.1.282
   3-Dehydroshikimate + H+ + NADPH ⇌ NADP+ + Shikimate  (cytosol)
   Genes: WP_026369618.1

5. Shikimate kinase, EC 2.7.1.71
   ATP + Shikimate → ADP + H+ + Shikimate 5-phosphate  (cytosol)

6. 3-phosphoshikimate 1-carboxyvinyltransferase, EC 2.5.1.19
   Phosphoenolpyruvate + Shikimate 5-phosphate ⇌ 5-O-(1-Carboxyvinyl)-3-phosphoshikimate + Phosphate  (cytosol)
   Genes: WP_025745983.1 or WP_029214817.1

7. Chorismate synthase, EC 4.2.3.5
   5-O-(1-Carboxyvinyl)-3-phosphoshikimate → Chorismate + Phosphate  (cytosol)
   Genes: WP_029214819.1

8. Anthranilate synthase, EC 4.1.3.27
   Chorismate + L-Glutamine → Anthranilate + L-Glutamate + H+ + Pyruvate  (cytosol)
   Genes: WP_026369139.1 or WP_026369333.1 or (WP_026369332.1 and WP_026369333.1)

9. Anthranilate phosphoribosyltransferase, EC 2.4.2.18
   Anthranilate + 5-Phospho-alpha-D-ribose 1-diphosphate → Diphosphate + N-(5-Phospho-D-ribosyl)anthranilate  (cytosol)
   Genes: WP_026369333.1 or WP_026369340.1

10. Phosphoribosylanthranilate isomerase (irreversible), EC 5.3.1.24
   N-(5-Phospho-D-ribosyl)anthranilate → 1-(2-Carboxyphenylamino)-1-deoxy-D-ribulose 5-phosphate  (cytosol)
   Genes: WP_052343848.1

11. Indole-3-glycerol-phosphate synthase, EC 4.1.1.48
   1-(2-Carboxyphenylamino)-1-deoxy-D-ribulose 5-phosphate + H+ → C'-(3-Indolyl)-glycerol 3-phosphate + CO2 + H2O  (cytosol)
   Genes: WP_026369595.1

12. Tryptophan synthase (indoleglycerol phosphate), EC 4.2.1.20
   C'-(3-Indolyl)-glycerol 3-phosphate + L-Serine → Glyceraldehyde 3-phosphate + H2O + L-Tryptophan  (cytosol)
   Genes: (WP_026369329.1 and WP_026370445.1) or (WP_026370445.1 and WP_029215474.1)

13. Tryptophan synthase (indoleglycerol phosphate), EC 4.2.1.20
   C'-(3-Indolyl)-glycerol 3-phosphate → Glyceraldehyde 3-phosphate + Indole  (cytosol)
   Genes: WP_026370445.1

14. Tryptophan synthase (indole), EC 4.2.1.20
   Indole + L-Serine → H2O + L-Tryptophan  (cytosol)
   Genes: WP_026369329.1 or WP_029215474.1

15. Phenylalanine transaminase, EC 2.6.1.9
   2-Oxoglutarate + L-Phenylalanine ⇌ L-Glutamate + Phenylpyruvate  (cytosol)
   Genes: WP_025745791.1 or WP_026369213.1 or WP_026370012.1 or WP_026370413.1 or WP_029215695.1

16. Tyrosine transaminase, EC 2.6.1.1, 2.6.1.5, 2.6.1.57
   2-Oxoglutarate + L-Tyrosine ⇌ 3-(4-Hydroxyphenyl)pyruvate + L-Glutamate  (cytosol)
   Genes: WP_026369213.1 or WP_026370012.1 or WP_026370413.1 or WP_029215695.1

17. Chorismate mutase, EC 5.4.99.5
   Chorismate → Prephenate  (cytosol)
   Genes: WP_026370667.1 or WP_029215145.1 or WP_029215146.1

18. Prephenate dehydrogenase, EC 1.3.1.12
   NAD+ + Prephenate → 3-(4-Hydroxyphenyl)pyruvate + CO2 + NADH  (cytosol)
   Genes: WP_029214817.1 or WP_029215144.1

19. Prephenate dehydratase, EC 4.2.1.91
   H+ + Prephenate → CO2 + H2O + Phenylpyruvate  (cytosol)
   Genes: WP_026370667.1